# Phytohormone action > gibberellin > modification and degradation > SAM-dependent carboxyl methyltransferase (GAMT)

Organism: Physcomitrium patens
Source: MapMan bin assignment (MapMan store resource 542)

Genes assigned to this bin (3):
- pp3c3_19530v3.1
- pp3c5_3220v3.1
- pp3c16_20180v3.1

Identifier: 11.6.3.2
Parent bin: Phytohormone action > gibberellin > modification and degradation
